23S rRNA modification in Gymnodinialimonas ceratoperidinii J12C1-MA-4

Genome GCF_019297855.1 (Alphaproteobacteria); 6 of 12 orthologous groups present.

- RlmE, 23S rRNA U2552 (ribose-2'-O)-methylase RlmE/FtsJ (COG0293; EC 2.1.1.166): KYE46_RS11760 (WP_219000805.1, 244 aa)
  uridine(2552) in 23S rRNA + S-adenosyl-L-methionine = 2'-O-methyluridine(2552) in 23S rRNA + S-adenosyl-L-homocysteine + H(+)
- RlmH, 23S rRNA pseudoU1915 N3-methylase RlmH (COG1576; EC 2.1.1.177): KYE46_RS00895 (WP_219004965.1, 155 aa)
  pseudouridine(1915) in 23S rRNA + S-adenosyl-L-methionine = N(3)-methylpseudouridine(1915) in 23S rRNA + S-adenosyl-L-homocysteine + H(+)
- RlmK, 23S rRNA G2069 N7-methylase RlmK or C1962 C5-methylase RlmI (COG1092; EC 2.1.1.264): KYE46_RS08965 (WP_219000288.1, 398 aa)
  guanosine(2069) in 23S rRNA + S-adenosyl-L-methionine = N(2)-methylguanosine(2069) in 23S rRNA + S-adenosyl-L-homocysteine + H(+)
- RlmL, 23S rRNA G2445 N2-methylase RlmL (COG0116; EC 2.1.1.173): KYE46_RS01225 (WP_219002897.1, 373 aa)
  guanosine(2445) in 23S rRNA + S-adenosyl-L-methionine = N(2)-methylguanosine(2445) in 23S rRNA + S-adenosyl-L-homocysteine + H(+)
- RlmN, 23S rRNA A2503 and tRNA A37 adenine C2-methylase RlmN (COG0820; EC 2.1.1.192): KYE46_RS02040 (WP_219003128.1, 392 aa)
  (1) adenosine(2503) in 23S rRNA + 2 reduced [2Fe-2S]-[ferredoxin] + 2 S-adenosyl-L-methionine = 2-methyladenosine(2503) in 23S rRNA + 5'-deoxyadenosine + L-methionine + 2 oxidized [2Fe-2S]-[ferredoxin] + S-adenosyl-L-homocysteine. (2) adenosine(37) in tRNA + 2 reduced [2Fe-2S]-[ferredoxin] + 2 S-adenosyl-L-methionine = 2-methyladenosine(37) in tRNA + 5'-deoxyadenosine + L-methionine + 2 oxidized [2Fe-2S]-[ferredoxin] + S-adenosyl-L-homocysteine
- RluA, 23S rRNA- or tRNA-specific pseudouridine synthase RluA (COG0564; EC 5.4.99.28;EC 5.4.99.29): KYE46_RS02790 (WP_219003313.1, 217 aa), KYE46_RS05695 (WP_219004082.1, 335 aa), KYE46_RS17175 (WP_219002405.1, 354 aa)
  uridine(32) in tRNA = pseudouridine(32) in tRNA; uridine(746) in 23S rRNA = pseudouridine(746) in 23S rRNA
Not found in this genome: RlmF (COG3129), RlmJ (COG2961), RlmM (COG2933), RlhA (COG0826), MrnC (COG1939), YhaM (COG3481)
